Cagra.13847s0002 targets
Capsella grandiflora, PlantRegMap

Method: promoter scan with the factor's binding motif, no further support

Genes with the motif in their promoter (106):
Cagra.0338s0003, Cagra.1796s0004, Cagra.0255s0016, Cagra.0003s0017, Cagra.0228s0061, Cagra.0380s0057, Cagra.4399s0012, Cagra.0596s0038, Cagra.4909s0028, Cagra.10668s0002, Cagra.0334s0013, Cagra.1671s0354, Cagra.2762s0001, Cagra.3954s0002, Cagra.2460s0004, Cagra.0239s0050, Cagra.0666s0030, Cagra.22481s0003, Cagra.0483s0005, Cagra.3467s0002, Cagra.2481s0012, Cagra.0434s0011, Cagra.0799s0050, Cagra.1757s0003, Cagra.6431s0002,
Cagra.0804s0003, Cagra.3356s0076, Cagra.0568s0189, Cagra.0686s0051, Cagra.1561s0067, Cagra.1671s0353, Cagra.2622s0049, Cagra.3262s0010, Cagra.0891s0011, Cagra.0062s0043, Cagra.23149s0001, Cagra.4091s0013, Cagra.0664s0019, Cagra.1189s0019, Cagra.0684s0044, Cagra.4214s0001, Cagra.3706s0042, Cagra.0712s0001, Cagra.7242s0004, Cagra.12438s0005, Cagra.2238s0094, Cagra.0764s0006, Cagra.0917s0051, Cagra.1361s0027, Cagra.4399s0003,
Cagra.0664s0018, Cagra.1954s0022, Cagra.0664s0059, Cagra.7352s0017, Cagra.3823s0002, Cagra.4396s0035, Cagra.3628s0005, Cagra.1336s0019, Cagra.0004s0019, Cagra.0712s0002, Cagra.0570s0006, Cagra.1508s0045, Cagra.2848s0060, Cagra.0706s0002, Cagra.0551s0033, Cagra.12986s0002, Cagra.3467s0005, Cagra.0239s0045, Cagra.8586s0003, Cagra.2374s0048, Cagra.0787s0006, Cagra.0690s0008, Cagra.3356s0077, Cagra.0568s0147, Cagra.6133s0018,
Cagra.1508s0046, Cagra.1757s0013, Cagra.1150s0022, Cagra.2848s0013, Cagra.2412s0001, Cagra.5641s0035, Cagra.1508s0064, Cagra.2784s0004, Cagra.6942s0020, Cagra.9063s0003, Cagra.3308s0001, Cagra.3356s0079, Cagra.0352s0002, Cagra.9428s0001, Cagra.2991s0051, Cagra.19694s0002, Cagra.7247s0002, Cagra.2597s0001, Cagra.0666s0029, Cagra.8635s0001, Cagra.6845s0014, Cagra.0568s0103, Cagra.0483s0004, Cagra.1561s0068, Cagra.0824s0020,
Cagra.1310s0013, Cagra.4354s0012, Cagra.12438s0004, Cagra.1671s0313, Cagra.2969s0015, Cagra.1721s0009
